CMP-3-deoxy-D-manno-octulosonate biosynthesis in Microvirga brassicacearum

Class: Nucleotide-sugar biosynthesis. Proteins placed by automatic annotation (unreviewed entries).

Sub-pathway: CMP-3-deoxy-D-manno-octulosonate from 3-deoxy-D-manno-octulosonate and CTP
Step 1 of 1: 3-deoxy-manno-octulosonate cytidylyltransferase (EC 2.7.7.38). Genes: kdsB (FEZ63_09920, A0A5N3PD24)
  3-deoxy-alpha-D-manno-oct-2-ulosonate + CTP = CMP-3-deoxy-beta-D-manno-octulosonate + diphosphate [RHEA:23448]
